One subsystem of Roseitalea-porphyridii (paromita98/RECONSTRUCTION-OF-GENOME-SCALE-METABOLIC-MODEL), a genome-scale metabolic model of Roseitalea porphyridii: 8 reactions and 7 genes.

1. Phosphoenolpyruvate:UDP-N-acetyl-D-glucosamine 1-carboxyvinyl-transferase, EC 2.5.1.7
   Phosphoenolpyruvate + UDP-N-acetylglucosamine -> Phosphate + UDP-N-acetylglucosamine enolpyruvate  (cytosol)
   Genes: NZ_CP036532_1_2764352_2763069 or NZ_CP036532_1_854394_853138

2. UDP-N-acetylmuramate:NADP+ oxidoreductase, EC 1.3.1.98, 1.1.1.158
   H+ + NADH + UDP-N-acetylglucosamine enolpyruvate -> NAD + UDP-MurNAc  (cytosol)
   Genes: NZ_CP036532_1_2742751_2741831

3. UDP-N-acetylmuramate:L-alanine ligase (ADP-forming), EC 6.3.2.8
   ATP + L-Alanine + UDP-MurNAc -> Phosphate + H+ + ADP + UDP-N-acetylmuramoyl-L-alanine  (cytosol)
   Genes: NZ_CP036532_1_2744172_2742781

4. UDP-N-acetylmuramate:NADP+ oxidoreductase, EC 1.3.1.98, 1.1.1.158
   H+ + NADPH + UDP-N-acetylglucosamine enolpyruvate -> NADP + UDP-MurNAc  (cytosol)
   Genes: NZ_CP036532_1_2742751_2741831

5. D-AlanineD-Alanine ligase (ADP-forming), EC 6.3.2.4
   ATP + 2 D-Alanine -> Phosphate + H+ + ADP + Ala-Ala  (cytosol)
   Genes: NZ_CP036532_1_2731319_2730402

6. UDP-N-acetylmuramoyl-L-alanyl-D-glutamyl-L-lysine:alanyl-D-alanine ligase (ADP-forming), EC 6.3.2.10
   ATP + Ala-Ala + UDP-N-acetylmuramoyl-L-alanyl-D-glutamyl-L-lysine -> Phosphate + H+ + ADP + UDP-N-acetylmuramoyl-L-alanyl-D-glutamyl-L-lysyl-D-alanyl-D-alanine  (cytosol)
   Genes: NZ_CP036532_1_2750992_2749607

7. UDP-N-acetylmuramoyl-L-alanyl-D-glutamyl-meso-2,6-diaminoheptanedioate:D-alanyl-D-alanine ligase(ADP-forming), EC 6.3.2.10
   ATP + Ala-Ala + UDP-N-acetylmuramoyl-L-alanyl-D-gamma-glutamyl-meso-2-6-diaminopimelate -> Phosphate + H+ + ADP + UDP-N-acetylmuramoyl-L-alanyl-D-glutamyl-6-carboxy-L-lysyl-D-alanyl- D-alanine  (cytosol)
   Genes: NZ_CP036532_1_2750992_2749607

8. UDP-N-acetylmuramoyl-L-alanyl-D-glutamate:(L)-meso-2,6-diaminoheptanedioate gamma-ligase (ADP-forming), EC 6.3.2.13
   ATP + meso-2,6-Diaminopimelate + UDP-N-acetylmuramoyl-L-alanyl-D-glutamate -> Phosphate + H+ + ADP + UDP-N-acetylmuramoyl-L-alanyl-D-gamma-glutamyl-meso-2-6-diaminopimelate  (cytosol)
   Genes: NZ_CP036532_1_2752440_2751073

Subsystem: UDP-N-acetylmuramoyl-pentapeptide biosynthesis III (meso-diaminopimelate containing)